Murein Recycling in Mesotoga prima MesG1 Ag 4 2
Subsystem of EMBL GEMs Mesotoga prima MesG1 Ag 4 2, a genome-scale metabolic model of Mesotoga prima MesG1 Ag 4 2. It holds 4 reactions and 3 genes.
The model file names no subsystems; reactions are grouped by the subsystem or pathway that their identifiers have in BiGG, VMH, KEGG or MetaCyc, so a group may be only a fragment of its pathway.

1. GlcNAc-anhMurNAc transport in via proton symport (periplasm) (AGMt2pp)
   N-Acetyl-D-glucosamine(anhydrous)N-Acetylmuramic acid [periplasm] + H+ [periplasm] -> N-Acetyl-D-glucosamine(anhydrous)N-Acetylmuramic acid [cytosol] + H+ [cytosol]

2. N-Acetyl-D-glucosamine(anhydrous)N-Acetylmuramyl beta -1,4-N-acetylglucosaminidase (AGMH)
   N-Acetyl-D-glucosamine(anhydrous)N-Acetylmuramic acid + H2O -> N-Acetyl-D-glucosamine + 1,6-anhydrous-N-Acetylmuramate  (cytosol)
   Genes: WP_014731147.1 or WP_014731915.1

3. N-acetylglucosamine kinase (ACGAMK), EC 2.7.1.59
   N-Acetyl-D-glucosamine + ATP -> N-Acetyl-D-glucosamine 6-phosphate + ADP + H+  (cytosol)

4. 1,6-anhydrous-N-Acetylmuramate kinase (ANHMK)
   1,6-anhydrous-N-Acetylmuramate + ATP + H2O -> N-acetylmuramate 6-phosphate + ADP + H+  (cytosol)
   Genes: WP_006489419.1